Organism: Gemmiger formicilis. Proteins placed by automatic annotation (unreviewed entries).

Member: fructose-bisphosphatase (EC 3.1.3.11). Genes: fbp (SAMN02745178_00314, A0A1T4WBB9)
  beta-D-fructose 1,6-bisphosphate + H2O = beta-D-fructose 6-phosphate + phosphate [RHEA:11064]
Member: glucose-6-phosphate isomerase (EC 5.3.1.9). Genes: pgi (SAMN02745178_00657, A0A1T4WJL4)
  alpha-D-glucose 6-phosphate = beta-D-fructose 6-phosphate [RHEA:11816]
Member: triose-phosphate isomerase (EC 5.3.1.1). Genes: tpiA (SAMN02745178_01555, A0A1T4X851)
  D-glyceraldehyde 3-phosphate = dihydroxyacetone phosphate [RHEA:18585]
Member: phosphoenolpyruvate carboxykinase (ATP) (EC 4.1.1.49). Genes: pckA (SAMN02745178_00316, A0A1T4WAP1)
  oxaloacetate + ATP = phosphoenolpyruvate + ADP + CO2 [RHEA:18617]

Pathway: gluconeogenesis (carbohydrate biosynthesis) in Gemmiger formicilis.
